# Chromatin organisation > post-translational histone modification > histone lysine methylation > class-V histone methyltransferase (Suvar)

Organism: Dioscorea dumetorum
Source: MapMan bin assignment (PLAZA 5.0)

Genes assigned to this bin (7):
DDU693G0620, DDU094G0011, DDU689G0177, DDU801G0320, DDU091G0002, DDU783G0001, DDU088G0097

Identifier: 12.3.3.6
Parent bin: Chromatin organisation > post-translational histone modification > histone lysine methylation
